# Folate transport and metabolism - Porphyromonas asaccharolytica
KEGG pathway pah04981
Organism: Porphyromonas asaccharolytica (Prokaryotes > Bacteria > Bacteroidota > Porphyromonas)
Derived from the reference map by orthology, which does not show that the pathway is active here.
Class: Organismal Systems > Digestive system

## Genes
- Poras_0501: 5-formyltetrahydrofolate cyclo-ligase [K01934; EC 6.3.3.2]
- Poras_0766: Dihydrofolate reductase [K00287; EC 1.5.1.3]
- Poras_1721: Glycine hydroxymethyltransferase [K00600; EC 2.1.2.1]
- Poras_1612: Thymidylate synthase [K00560; EC 2.1.1.45]
